Pathway: Ribosome - Stutzerimonas decontaminans
KEGG pathway pstu03010
Organism: Stutzerimonas decontaminans (Prokaryotes > Bacteria > other Gammaproteobacteria > Stutzerimonas)
Genes are placed on KEGG's reference pathway by orthology. The organism may not use every step.
Class: Genetic Information Processing > Translation

Genes
* UIB01_10380: 16S ribosomal RNA [K01977]
* UIB01_13590: 16S ribosomal RNA [K01977]
* UIB01_16760: 16S ribosomal RNA [K01977]
* UIB01_18370: 16S ribosomal RNA [K01977]
* UIB01_10395: 23S ribosomal RNA [K01980]
* UIB01_13575: 23S ribosomal RNA [K01980]
* UIB01_16745: 23S ribosomal RNA [K01980]
* UIB01_18355: 23S ribosomal RNA [K01980]
* UIB01_10400: 5S ribosomal RNA [K01985]
* UIB01_13570: 5S ribosomal RNA [K01985]
* UIB01_16740: 5S ribosomal RNA [K01985]
* UIB01_18350: 5S ribosomal RNA [K01985]
* rpsA (UIB01_10295): 30S ribosomal protein S1 [K02945]
* UIB01_14370: 30S ribosomal protein S2 [K02967]
* UIB01_18210: 30S ribosomal protein S3 [K02982]
* UIB01_18120: 30S ribosomal protein S4 [K02986]
* UIB01_18155: 30S ribosomal protein S5 [K02988]
* UIB01_02940: 30S ribosomal protein S6 [K02990]
* UIB01_18260: 30S ribosomal protein S7 [K02992]
* UIB01_18170: 30S ribosomal protein S8 [K02994]
* UIB01_04780: 30S ribosomal protein S9 [K02996]
* rpsJ (UIB01_18245): 30S ribosomal protein S10 [K02946]
* UIB01_18125: 30S ribosomal protein S11 [K02948]
* UIB01_18265: 30S ribosomal protein S12 [K02950]
* UIB01_18130: 30S ribosomal protein S13 [K02952]
* UIB01_18175: 30S ribosomal protein S14 [K02954]
* UIB01_17055: 30S ribosomal protein S15 [K02956]
* rpsP (UIB01_16195): 30S ribosomal protein S16 [K02959]
* UIB01_18195: 30S ribosomal protein S17 [K02961]
* rpsR (UIB01_02945): 30S ribosomal protein S18 [K02963]
* UIB01_18220: 30S ribosomal protein S19 [K02965]
* UIB01_04280: 30S ribosomal protein S20 [K02968]
* rpsU (UIB01_18610): 30S ribosomal protein S21 [K02970]
* UIB01_18290: 50S ribosomal protein L1 [K02863]
* UIB01_18225: 50S ribosomal protein L2 [K02886]
* UIB01_18240: 50S ribosomal protein L3 [K02906]
* rplD (UIB01_18235): 50S ribosomal protein L4 [K02926]
* UIB01_18180: 50S ribosomal protein L5 [K02931]
* UIB01_18165: 50S ribosomal protein L6 [K02933]
* rplI (UIB01_02955): 50S ribosomal protein L9 [K02939]
* rplJ (UIB01_18285): 50S ribosomal protein L10 [K02864]
* UIB01_18295: 50S ribosomal protein L11 [K02867]
* rplL (UIB01_18280): 50S ribosomal protein L7/L12 [K02935]
* UIB01_04775: 50S ribosomal protein L13 [K02871]
* UIB01_18190: 50S ribosomal protein L14 [K02874]
* UIB01_18145: 50S ribosomal protein L15 [K02876]
* UIB01_22435: hypothetical protein [K02876]
* UIB01_18205: 50S ribosomal protein L16 [K02878]
* rplQ (UIB01_18110): 50S ribosomal protein L17 [K02879]
* UIB01_18160: 50S ribosomal protein L18 [K02881]
* UIB01_16180: 50S ribosomal protein L19 [K02884]
* rplT (UIB01_09390): 50S ribosomal protein L20 [K02887]
* rplU (UIB01_04255): 50S ribosomal protein L21 [K02888]
* UIB01_18215: 50S ribosomal protein L22 [K02890]
* rplW (UIB01_18230): 50S ribosomal protein L23 [K02892]
* rplX (UIB01_18185): 50S ribosomal protein L24 [K02895]
* UIB01_05130: 50S ribosomal protein L25 [K02897]
* rpmA (UIB01_04260): 50S ribosomal protein L27 [K02899]
* rpmB (UIB01_21515): 50S ribosomal protein L28 [K02902]
* UIB01_18200: 50S ribosomal protein L29 [K02904]
* UIB01_18150: 50S ribosomal protein L30 [K02907]
* rpmE (UIB01_18835): 50S ribosomal protein L31 [K02909]
* rpmF (UIB01_07915): 50S ribosomal protein L32 [K02911]
* rpmG (UIB01_21510): 50S ribosomal protein L33 [K02913]
* rpmH (UIB01_22240): 50S ribosomal protein L34 [K02914]
* UIB01_09385: 50S ribosomal protein L35 [K02916]
* UIB01_18135: 50S ribosomal protein L36 [K02919]
